Organism: Panicum hallii
Source: MapMan bin assignment (PLAZA 5.0)

Genes assigned to this bin (1):
- Pahal.3G484600

MapMan bin: Protein modification > lipidation > glycophosphatidylinositol (GPI) anchor addition > GPI pre-assembly > mannosyltransferase-I complex > stabilizing component PIG-X
Identifier: 18.3.4.1.3.2
Parent bin: Protein modification > lipidation > glycophosphatidylinositol (GPI) anchor addition > GPI pre-assembly > mannosyltransferase-I complex
